One subsystem of AGORA2 Bacillus altitudinis 41KF2b, a genome-scale metabolic model of Bacillus altitudinis 41KF2b, version 2.01: 8 reactions and 7 genes.

1. acetyl-CoA C-acyltransferase (butanoyl-CoA) (r), EC 2.3.1.16
   Acetyl-CoA + Butanoyl-CoA <-> 3-Oxohexanoyl-CoA + CoA  (cytosol)
   Genes: g.239788.CDS.1937 or (g.239788.CDS.1207 or g.239788.CDS.1205) or (g.239788.CDS.1207 or g.239788.CDS.1205)
   MetaNetX MNXR343

2. acetyl-CoA C-acyltransferase (hexanoyl-CoA) (r), EC 2.3.1.16
   Acetyl-CoA + Hexanoyl-CoA (n-C6:0CoA) <-> 3-Oxooctanoyl-CoA + CoA  (cytosol)
   Genes: g.239788.CDS.1937 or (g.239788.CDS.1205 or g.239788.CDS.1207)
   MetaNetX MNXR344

3. acetyl-CoA C-acyltransferase (octanoyl-CoA) (r), EC 2.3.1.16
   Acetyl-CoA + Octanoyl-CoA (n-C8:0CoA) <-> 3-Oxodecanoyl-CoA + CoA  (cytosol)
   Genes: g.239788.CDS.1937 or (g.239788.CDS.1205 or g.239788.CDS.1207)
   MetaNetX MNXR345

4. acetyl-CoA C-acyltransferase (decanoyl-CoA) (r), EC 2.3.1.16
   Acetyl-CoA + Decanoyl-CoA (n-C10:0CoA) <-> 3-Oxododecanoyl-CoA + CoA  (cytosol)
   Genes: g.239788.CDS.1937 or (g.239788.CDS.1205 or g.239788.CDS.1207)
   MetaNetX MNXR346

5. acetyl-CoA C-acyltransferase (dodecanoyl-CoA) (r), EC 2.3.1.16
   Acetyl-CoA + Dodecanoyl-CoA (n-C12:0CoA) <-> 3-Oxotetradecanoyl-CoA + CoA  (cytosol)
   Genes: g.239788.CDS.1937 or (g.239788.CDS.1207 or g.239788.CDS.1205)
   MetaNetX MNXR347

6. acetyl-CoA C-acyltransferase (tetradecanoyl-CoA) (r), EC 2.3.1.16
   Acetyl-CoA + Tetradecanoyl-CoA (n-C14:0CoA) <-> 3-oxopalmitoyl-CoA(4-) + CoA  (cytosol)
   Genes: g.239788.CDS.1937 or (g.239788.CDS.1205 or g.239788.CDS.1207)
   MetaNetX MNXR348

7. Acetyl Coenzyme A Acp Transacylase, EC 2.3.1.38
   acyl carrier protein + Acetyl-CoA <-> Acetyl-ACP + CoA  (cytosol)
   Genes: g.239788.CDS.376 and (g.239788.CDS.2944 or g.239788.CDS.661)
   MetaNetX MNXR35617

8. Malonyl Coenzyme A-Acp Transacylase, EC 2.3.1.85
   acyl carrier protein + Malonyl-CoA <-> CoA + Malonyl-[acyl-carrier protein]  (cytosol)
   Genes: g.239788.CDS.554
   MetaNetX MNXR35619

Genes: g.239788.CDS.1937, g.239788.CDS.1207, g.239788.CDS.1205, g.239788.CDS.376, g.239788.CDS.2944, g.239788.CDS.661, g.239788.CDS.554

Subsystem: Fatty acid oxidation